A KEGG organism pathway
Organism: Paraburkholderia sprentiae (Prokaryotes > Bacteria > Betaproteobacteria > Paraburkholderia)
Derived from the reference map by orthology, which does not show that the pathway is active here.

Reactions
- L-Tyrosine => L-Tyrosyl-tRNA(Tyr). ATP + L-Tyrosine + tRNA(Tyr) <=> AMP + Diphosphate + L-Tyrosyl-tRNA(Tyr) (R02918, EC 6.1.1.1). Catalysed by tyrosyl-tRNA synthetase: tyrS (BJG93_15560).
- L-Alanine => L-Alanyl-tRNA. ATP + L-Alanine + tRNA(Ala) <=> AMP + Diphosphate + L-Alanyl-tRNA (R03038, EC 6.1.1.7). Catalysed by alanyl-tRNA synthetase: alaS (BJG93_02040).
- L-Arginine => L-Arginyl-tRNA(Arg). ATP + L-Arginine + tRNA(Arg) <=> AMP + Diphosphate + L-Arginyl-tRNA(Arg) (R03646, EC 6.1.1.19). Catalysed by arginyl-tRNA synthetase: argS (BJG93_11550).
- L-Asparaginyl-tRNA(Asn) => L-Aspartyl-tRNA(Asn). L-Asparaginyl-tRNA(Asn) + L-Glutamate + Orthophosphate + ADP <=> L-Aspartyl-tRNA(Asn) + L-Glutamine + ATP + H2O (R04212, EC 6.3.5.6). Catalysed by aspartyl-tRNA(Asn)/glutamyl-tRNA(Gln) amidotransferase subunit A: BJG93_01050, BJG93_27560, BJG93_20235, gatA (BJG93_12310); aspartyl-tRNA(Asn)/glutamyl-tRNA(Gln) amidotransferase subunit B: gatB (BJG93_12305); aspartyl-tRNA(Asn)/glutamyl-tRNA(Gln) amidotransferase subunit C: gatC (BJG93_12315).
- L-Cysteine => L-Cysteinyl-tRNA(Cys). ATP + L-Cysteine + tRNA(Cys) <=> AMP + Diphosphate + L-Cysteinyl-tRNA(Cys) (R03650, EC 6.1.1.16). Catalysed by cysteinyl-tRNA synthetase: cysS (BJG93_03280).
- L-Glutamine => Glutaminyl-tRNA. ATP + L-Glutamine + tRNA(Gln) <=> AMP + Diphosphate + Glutaminyl-tRNA (R03652, EC 6.1.1.18). Catalysed by glutaminyl-tRNA synthetase: BJG93_02020.
- Glutaminyl-tRNA => L-Glutamyl-tRNA(Gln). Glutaminyl-tRNA + L-Glutamate + Orthophosphate + ADP <=> L-Glutamyl-tRNA(Gln) + L-Glutamine + ATP + H2O (R03905, EC 6.3.5.7). Catalysed by aspartyl-tRNA(Asn)/glutamyl-tRNA(Gln) amidotransferase subunit A: BJG93_01050, BJG93_27560, BJG93_20235, gatA; aspartyl-tRNA(Asn)/glutamyl-tRNA(Gln) amidotransferase subunit B: gatB; aspartyl-tRNA(Asn)/glutamyl-tRNA(Gln) amidotransferase subunit C: gatC.
- Glycine => Glycyl-tRNA(Gly). ATP + Glycine + tRNA(Gly) <=> AMP + Diphosphate + Glycyl-tRNA(Gly) (R03654, EC 6.1.1.14). Catalysed by glycyl-tRNA synthetase alpha chain: glyQ (BJG93_10615); glycyl-tRNA synthetase beta chain: glyS (BJG93_10620).
- L-Histidine => L-Histidyl-tRNA(His). ATP + L-Histidine + tRNA(His) <=> AMP + Diphosphate + L-Histidyl-tRNA(His) (R03655, EC 6.1.1.21). Catalysed by histidyl-tRNA synthetase: hisS (BJG93_03135).
- L-Isoleucine => L-Isoleucyl-tRNA(Ile). ATP + L-Isoleucine + tRNA(Ile) <=> AMP + Diphosphate + L-Isoleucyl-tRNA(Ile) (R03656, EC 6.1.1.5). Catalysed by isoleucyl-tRNA synthetase: ileS (BJG93_00135).
- L-Leucine => L-Leucyl-tRNA. ATP + L-Leucine + tRNA(Leu) <=> AMP + Diphosphate + L-Leucyl-tRNA (R03657, EC 6.1.1.4). Catalysed by leucyl-tRNA synthetase: leuS (BJG93_15430).
- L-Lysine => L-Lysyl-tRNA. ATP + L-Lysine + tRNA(Lys) <=> AMP + Diphosphate + L-Lysyl-tRNA (R03658, EC 6.1.1.6). Catalysed by lysyl-tRNA synthetase, class II: lysS (BJG93_02975).
- L-Methionine => L-Methionyl-tRNA. ATP + L-Methionine + tRNA(Met) <=> AMP + Diphosphate + L-Methionyl-tRNA (R03659, EC 6.1.1.10). Catalysed by methionyl-tRNA synthetase: metG (BJG93_09070).
- L-Methionyl-tRNA + 10-Formyltetrahydrofolate <=> Tetrahydrofolate + N-Formylmethionyl-tRNA (R03940, EC 2.1.2.9). Catalysed by methionyl-tRNA formyltransferase: fmt (BJG93_12405), BJG93_05985.
- L-Phenylalanine => L-Phenylalanyl-tRNA(Phe). ATP + L-Phenylalanine + tRNA(Phe) <=> AMP + Diphosphate + L-Phenylalanyl-tRNA(Phe) (R03660, EC 6.1.1.20). Catalysed by phenylalanyl-tRNA synthetase alpha chain: pheS (BJG93_02390); phenylalanyl-tRNA synthetase beta chain: pheT (BJG93_02395).
- L-Proline => L-Prolyl-tRNA(Pro). ATP + L-Proline + tRNA(Pro) <=> AMP + Diphosphate + L-Prolyl-tRNA(Pro) (R03661, EC 6.1.1.15). Catalysed by prolyl-tRNA synthetase: BJG93_15140.
- L-Serine => L-Seryl-tRNA(Ser). ATP + L-Serine + tRNA(Ser) <=> AMP + Diphosphate + L-Seryl-tRNA(Ser) (R03662, EC 6.1.1.11). Catalysed by seryl-tRNA synthetase: serS (BJG93_08950).
- L-Threonine => L-Threonyl-tRNA(Thr). ATP + L-Threonine + tRNA(Thr) <=> AMP + Diphosphate + L-Threonyl-tRNA(Thr) (R03663, EC 6.1.1.3). Catalysed by threonyl-tRNA synthetase: thrS (BJG93_02370).
- L-Tryptophan => L-Tryptophanyl-tRNA(Trp). ATP + L-Tryptophan + tRNA(Trp) <=> AMP + Diphosphate + L-Tryptophanyl-tRNA(Trp) (R03664, EC 6.1.1.2). Catalysed by tryptophanyl-tRNA synthetase: BJG93_03085.
- L-Valine => L-Valyl-tRNA(Val). ATP + L-Valine + tRNA(Val) <=> AMP + Diphosphate + L-Valyl-tRNA(Val) (R03665, EC 6.1.1.9). Catalysed by valyl-tRNA synthetase: BJG93_02150.
- L-Aspartate => L-Aspartyl-tRNA(Asp). tRNA(Asp) + L-Aspartate + ATP <=> L-Aspartyl-tRNA(Asp) + Diphosphate + AMP (R05577, EC 6.1.1.12). Catalysed by aspartyl-tRNA synthetase: aspS (BJG93_10770).
- L-Glutamate => L-Glutamyl-tRNA(Glu). tRNA(Glu) + L-Glutamate + ATP <=> L-Glutamyl-tRNA(Glu) + Diphosphate + AMP (R05578, EC 6.1.1.17). Catalysed by glutamyl-tRNA synthetase: gltX (BJG93_03370).
- L-Serine => L-Seryl-tRNA(Sec). ATP + L-Serine + tRNA(Sec) <=> AMP + Diphosphate + L-Seryl-tRNA(Sec) (R08218, EC 6.1.1.11). Catalysed by seryl-tRNA synthetase: serS.
- L-Seryl-tRNA(Sec) => L-Selenocysteinyl-tRNA(Sec). L-Seryl-tRNA(Sec) + Selenophosphoric acid <=> L-Selenocysteinyl-tRNA(Sec) + Orthophosphate (R08219, EC 2.9.1.1). Catalysed by L-seryl-tRNA(Ser) seleniumtransferase: selA (BJG93_20305).

Other genes on the map
- BJG93_07670: tRNA-Ala [K14218]
- BJG93_03375: tRNA-Ala [K14218]
- BJG93_13905: tRNA-Ala [K14218]
- BJG93_14910: tRNA-Ala [K14218]
- BJG93_17410: tRNA-Ala [K14218]
- BJG93_20385: tRNA-Ala [K14218]
- BJG93_20490: tRNA-Ala [K14218]
- BJG93_11955: tRNA-Ala [K14218]
- BJG93_27140: tRNA-Ala [K14218]
- BJG93_00845: tRNA-Arg [K14219]
- BJG93_13105: tRNA-Arg [K14219]
- BJG93_00840: tRNA-Arg [K14219]
- BJG93_08585: tRNA-Arg [K14219]
- BJG93_01995: tRNA-Arg [K14219]
- BJG93_01505: tRNA-Asn [K14220]
- BJG93_01510: tRNA-Asn [K14220]
- BJG93_00040: tRNA-Asp [K14221]
- BJG93_03395: tRNA-Asp [K14221]
- BJG93_03385: tRNA-Asp [K14221]
- BJG93_05285: tRNA-Asp [K14221]
- BJG93_01750: tRNA-Cys [K14222]
- BJG93_11060: tRNA-Gln [K14223]
- BJG93_03380: tRNA-Glu [K14224]
- BJG93_03390: tRNA-Glu [K14224]
- BJG93_00355: tRNA-Gly [K14225]
- BJG93_01740: tRNA-Gly [K14225]
- BJG93_01745: tRNA-Gly [K14225]
- BJG93_13925: tRNA-Gly [K14225]
- BJG93_06210: tRNA-His [K14226]
- BJG93_07675: tRNA-Ile [K14227]
- BJG93_14905: tRNA-Ile [K14227]
- BJG93_17415: tRNA-Ile [K14227]
- BJG93_20390: tRNA-Ile [K14227]
- BJG93_20495: tRNA-Ile [K14227]
- BJG93_13900: tRNA-Ile [K14227]
- BJG93_27145: tRNA-Ile [K14227]
- BJG93_00330: tRNA-Leu [K14228]
- BJG93_06450: tRNA-Leu [K14228]
- BJG93_07875: tRNA-Leu [K14228]
- BJG93_02675: tRNA-Leu [K14228]
- BJG93_05595: tRNA-Leu [K14228]
- BJG93_06445: tRNA-Leu [K14228]
- BJG93_22585: tRNA-Leu [K14228]
- BJG93_12455: tRNA-Lys [K14229]
- BJG93_10290: tRNA-Lys [K14229]
- BJG93_22290: tRNA-Lys [K14229]
- BJG93_02835: tRNA-Met [K14230]
- BJG93_15820: tRNA-Met [K14230]
- BJG93_06295: tRNA-Met [K14230]
- BJG93_12370: tRNA-Phe [K14231]
- BJG93_02410: tRNA-Pro [K14232]
- BJG93_01955: tRNA-Pro [K14232]
- BJG93_15100: tRNA-Pro [K14232]
- BJG93_08945: tRNA-Ser [K14233]
- BJG93_00795: tRNA-Ser [K14233]
- BJG93_03305: tRNA-Ser [K14233]
- BJG93_07495: tRNA-Ser [K14233]
- BJG93_00895: tRNA-Thr [K14234]
- BJG93_13930: tRNA-Thr [K14234]
- BJG93_14510: tRNA-Thr [K14234]
- BJG93_13940: tRNA-Trp [K14235]
- BJG93_13920: tRNA-Tyr [K14236]
- BJG93_20360: tRNA-Val [K14237]
- BJG93_02365: tRNA-Val [K14237]
- BJG93_01820: tRNA-Val [K14237]
- BJG93_05550: tRNA-Val [K14237]
- BJG93_20295: tRNA-Sec [K14238]

The pathway described above: Aminoacyl-tRNA biosynthesis - Paraburkholderia sprentiae
KEGG pathway pspw00970
Class: Genetic Information Processing > Translation
